A KEGG organism pathway
Organism: Kribbella soli (Prokaryotes > Bacteria > Actinomycetota > Kribbella)
Projected from a reference pathway through KEGG orthologs, so not all of it need apply to this organism.

[Reactions]
- L-Tyrosine => L-Tyrosyl-tRNA(Tyr). ATP + L-Tyrosine + tRNA(Tyr) <=> AMP + Diphosphate + L-Tyrosyl-tRNA(Tyr) (R02918, EC 6.1.1.1). Catalysed by tyrosyl-tRNA synthetase: tyrS (OG809_00020), tyrS (OG809_21230).
- L-Alanine => L-Alanyl-tRNA. ATP + L-Alanine + tRNA(Ala) <=> AMP + Diphosphate + L-Alanyl-tRNA (R03038, EC 6.1.1.7). Catalysed by alanyl-tRNA synthetase: alaS (OG809_37335).
- L-Arginine => L-Arginyl-tRNA(Arg). ATP + L-Arginine + tRNA(Arg) <=> AMP + Diphosphate + L-Arginyl-tRNA(Arg) (R03646, EC 6.1.1.19). Catalysed by arginyl-tRNA synthetase: argS (OG809_14520), argS (OG809_41500).
- L-Aspartate => L-Aspartyl-tRNA(Asn). ATP + L-Aspartate + tRNA(Asn) <=> AMP + Diphosphate + L-Aspartyl-tRNA(Asn) (R03647, EC 6.1.1.23). Catalysed by nondiscriminating aspartyl-tRNA synthetase: aspS (OG809_00865).
- L-Asparaginyl-tRNA(Asn) => L-Aspartyl-tRNA(Asn). L-Asparaginyl-tRNA(Asn) + L-Glutamate + Orthophosphate + ADP <=> L-Aspartyl-tRNA(Asn) + L-Glutamine + ATP + H2O (R04212, EC 6.3.5.6). Catalysed by aspartyl-tRNA(Asn)/glutamyl-tRNA(Gln) amidotransferase subunit B: gatB (OG809_40480); aspartyl-tRNA(Asn)/glutamyl-tRNA(Gln) amidotransferase subunit C: gatC (OG809_40490).
- L-Cysteine => L-Cysteinyl-tRNA(Cys). ATP + L-Cysteine + tRNA(Cys) <=> AMP + Diphosphate + L-Cysteinyl-tRNA(Cys) (R03650, EC 6.1.1.16). Catalysed by cysteinyl-tRNA synthetase: cysS (OG809_16795).
- Glutaminyl-tRNA => L-Glutamyl-tRNA(Gln). Glutaminyl-tRNA + L-Glutamate + Orthophosphate + ADP <=> L-Glutamyl-tRNA(Gln) + L-Glutamine + ATP + H2O (R03905, EC 6.3.5.7). Catalysed by aspartyl-tRNA(Asn)/glutamyl-tRNA(Gln) amidotransferase subunit B: gatB; aspartyl-tRNA(Asn)/glutamyl-tRNA(Gln) amidotransferase subunit C: gatC.
- L-Histidine => L-Histidyl-tRNA(His). ATP + L-Histidine + tRNA(His) <=> AMP + Diphosphate + L-Histidyl-tRNA(His) (R03655, EC 6.1.1.21). Catalysed by histidyl-tRNA synthetase: hisS (OG809_37555).
- L-Isoleucine => L-Isoleucyl-tRNA(Ile). ATP + L-Isoleucine + tRNA(Ile) <=> AMP + Diphosphate + L-Isoleucyl-tRNA(Ile) (R03656, EC 6.1.1.5). Catalysed by isoleucyl-tRNA synthetase: ileS (OG809_20955), ileS (OG809_27535).
- L-Leucine => L-Leucyl-tRNA. ATP + L-Leucine + tRNA(Leu) <=> AMP + Diphosphate + L-Leucyl-tRNA (R03657, EC 6.1.1.4). Catalysed by leucyl-tRNA synthetase: leuS (OG809_24410).
- L-Lysine => L-Lysyl-tRNA. ATP + L-Lysine + tRNA(Lys) <=> AMP + Diphosphate + L-Lysyl-tRNA (R03658, EC 6.1.1.6). Catalysed by lysyl-tRNA synthetase, class II: lysS (OG809_07965), lysX (OG809_08515).
- L-Methionine => L-Methionyl-tRNA. ATP + L-Methionine + tRNA(Met) <=> AMP + Diphosphate + L-Methionyl-tRNA (R03659, EC 6.1.1.10). Catalysed by methionyl-tRNA synthetase: metG (OG809_03810).
- L-Serine => L-Seryl-tRNA(Ser). ATP + L-Serine + tRNA(Ser) <=> AMP + Diphosphate + L-Seryl-tRNA(Ser) (R03662, EC 6.1.1.11). Catalysed by seryl-tRNA synthetase: serS (OG809_12650).
- L-Threonine => L-Threonyl-tRNA(Thr). ATP + L-Threonine + tRNA(Thr) <=> AMP + Diphosphate + L-Threonyl-tRNA(Thr) (R03663, EC 6.1.1.3). Catalysed by threonyl-tRNA synthetase: thrS (OG809_30450), thrS (OG809_30545).
- L-Tryptophan => L-Tryptophanyl-tRNA(Trp). ATP + L-Tryptophan + tRNA(Trp) <=> AMP + Diphosphate + L-Tryptophanyl-tRNA(Trp) (R03664, EC 6.1.1.2). Catalysed by tryptophanyl-tRNA synthetase: trpS (OG809_07730), trpS (OG809_18170).
- L-Valine => L-Valyl-tRNA(Val). ATP + L-Valine + tRNA(Val) <=> AMP + Diphosphate + L-Valyl-tRNA(Val) (R03665, EC 6.1.1.9). Catalysed by valyl-tRNA synthetase: valS (OG809_23850).
- L-Aspartate => L-Aspartyl-tRNA(Asp). tRNA(Asp) + L-Aspartate + ATP <=> L-Aspartyl-tRNA(Asp) + Diphosphate + AMP (R05577, EC 6.1.1.12, 6.1.1.23). Catalysed by aspartyl-tRNA synthetase: aspS (OG809_37550); nondiscriminating aspartyl-tRNA synthetase: aspS.
- L-Serine => L-Seryl-tRNA(Sec). ATP + L-Serine + tRNA(Sec) <=> AMP + Diphosphate + L-Seryl-tRNA(Sec) (R08218, EC 6.1.1.11). Catalysed by seryl-tRNA synthetase: serS.

[Other genes on the map]
- OG809_06870: tRNA-Tyr [K14236]

Name of this pathway: Aminoacyl-tRNA biosynthesis - Kribbella soli
KEGG pathway ksl00970
Class: Genetic Information Processing > Translation
